# Lipid metabolism > glycerolipid biosynthesis > phosphatidylethanolamine > mitochondrial phosphatidylserine decarboxylation pathway > phosphatidylserine-transfer-dependent route

Organism: Phyllostachys edulis
Source: MapMan bin assignment (PLAZA 5.0)

Lipid metabolism > glycerolipid biosynthesis > phosphatidylethanolamine > mitochondrial phosphatidylserine decarboxylation pathway > phosphatidylserine-transfer-dependent route > UPS2-Mdm35 phospholipid transfer complex (3):
PH02Gene04598, PH02Gene16810, PH02Gene27720

Identifier: 5.2.4.3.1
Parent bin: Lipid metabolism > glycerolipid biosynthesis > phosphatidylethanolamine > mitochondrial phosphatidylserine decarboxylation pathway
Child terms with annotated genes: Lipid metabolism > glycerolipid biosynthesis > phosphatidylethanolamine > mitochondrial phosphatidylserine decarboxylation pathway > phosphatidylserine-transfer-dependent route > UPS2-Mdm35 phospholipid transfer complex (3)
